A KEGG organism pathway
Organism: Shewanella livingstonensis (Prokaryotes > Bacteria > other Gammaproteobacteria > Shewanella)
Derived from the reference map by orthology, which does not show that the pathway is active here.

## Reactions
- L-Asparagine => L-Aspartate. L-Asparagine + H2O <=> L-Aspartate + Ammonia (R00485, EC 3.5.1.1). Catalysed by L-asparaginase: EGC82_10450, EGC82_17940; L-asparaginase / beta-aspartyl-peptidase: EGC82_14075.
- 3-Cyano-L-alanine => gamma-Glutamyl-beta-cyanoalanine. 3-Cyano-L-alanine + L-Glutamate <=> gamma-Glutamyl-beta-cyanoalanine + H2O (R03970, EC 2.3.2.2). Catalysed by gamma-glutamyltranspeptidase / glutathione hydrolase: ggt (EGC82_09505).
- 3-Aminopropiononitrile => gamma-Glutamyl-beta-aminopropiononitrile. 3-Aminopropiononitrile + L-Glutamate <=> gamma-Glutamyl-beta-aminopropiononitrile + H2O (R03971, EC 2.3.2.2). Catalysed by gamma-glutamyltranspeptidase / glutathione hydrolase: ggt.
- Dhurrin => (S)-4-Hydroxymandelonitrile. Dhurrin + H2O <=> (S)-4-Hydroxymandelonitrile + beta-D-Glucose (R10035, EC 3.2.1.21). Catalysed by beta-glucosidase: EGC82_14735, EGC82_14790; beta-glucosidase: EGC82_14745.
- Glycine <=> L-Serine. 5,10-Methylenetetrahydrofolate + Glycine + H2O <=> Tetrahydrofolate + L-Serine (R00945, EC 2.1.2.1). Catalysed by glycine hydroxymethyltransferase: EGC82_06840.
- Prunasin => Mandelonitrile. Prunasin + H2O <=> Mandelonitrile + D-Glucose (R02558, EC 3.2.1.21). Catalysed by beta-glucosidase: EGC82_14735, EGC82_14790; beta-glucosidase: EGC82_14745.
- Amygdalin => Prunasin. Prunasin + D-Glucose <=> Amygdalin + H2O (R02985, EC 3.2.1.21). Catalysed by beta-glucosidase: EGC82_14735, EGC82_14790; beta-glucosidase: EGC82_14745.
- Lotaustralin => (2R)-2-Hydroxy-2-methylbutanenitrile. Lotaustralin + H2O <=> (2R)-2-Hydroxy-2-methylbutanenitrile + beta-D-Glucose (R10039, EC 3.2.1.21). Catalysed by beta-glucosidase: EGC82_14735, EGC82_14790; beta-glucosidase: EGC82_14745.
- Linamarin => Acetone cyanohydrin. Linamarin + H2O <=> Acetone cyanohydrin + beta-D-Glucose (R10040, EC 3.2.1.21). Catalysed by beta-glucosidase: EGC82_14735, EGC82_14790; beta-glucosidase: EGC82_14745.

This pathway is Cyanoamino acid metabolism - Shewanella livingstonensis.
KEGG pathway slj00460
Class: Metabolism > Metabolism of other amino acids
